# Atg4b
Organism: Mus musculus (translated from human by orthology)
Evidence: text mining, prediction, high-throughput screens or automatic expansion of pathway diagrams; not curated as such by hand
Identifier: A0A0R4J065

Text-mined or predicted regulation:
- E2f1 (Transcription factor E2F1) induces transcription of Atg4b [TFactS, DoRothEA confidence D; PMID 19657746]
- Egr1 (Early growth response protein 1) induces transcription of Atg4b [GEREDB; PMID 18830406]
- Transcription factors without a cited paper, each regulates transcription of Atg4b: Cebpa, Ctcf, E2f4, Ets1, Hnf4a, Mitf, Sox2, Stat1 [PAZAR, DoRothEA confidence D]; Deaf1, Hbp1, Mnt, Mynn, Six5, Zhx2 [ReMap, DoRothEA confidence D]; Nr3c1, Yy1 [ENCODE-proximal]